Organism: Carica papaya
Source: MapMan bin assignment (PLAZA 5.0)

Genes assigned to this bin (2):
- Cpa.g.sc120.59
- Cpa.g.sc2.431

MapMan bin: Protein translocation > nucleus > nucleocytoplasmic transport > Ran-activation accessory protein (RanBP1)
Identifier: 23.5.1.5
Parent bin: Protein translocation > nucleus > nucleocytoplasmic transport
